Chlorophyll cycle

Organism: Salvia hispanica
Source: Plant Reactome R-SHI-1119320; GO: chlorophyll cycle (GO:0033354)

Inferred computationally, by protein orthology, from the curated rice pathway; names of forms and residue numbers follow that pathway's proteins.

Part of: Cofactor biosyntheses

Steps:

Step 1. chlorophyll a+diphosphate->chlorophyllide a+phytyl-PP
Inputs: chlorophyll a + PPi
Outputs: chlorophyllide a + phytyl-PP
Location: plastid stroma
Where:
  phytyl-PP = (E)-3,7,11,15-tetramethylhexadec-2-en-1-yl diphosphate